KBase model GCF_000222305.1: Inorganic Ion Transport and Metabolism
Organism: Borreliella bissettiae DN127
5 reactions and 4 genes.
The model file names no subsystems; reactions are grouped by the subsystem or pathway that their identifiers have in BiGG, VMH, KEGG or MetaCyc, so a group may be only a fragment of its pathway.

reaction | equation | compartment | EC | gene rule | PMID
rxn05145_c0: phosphate-transporting ATPase | H2O [cytosol] + ATP [cytosol] + Phosphate [extracellular space] <=> ADP [cytosol] + 2 Phosphate [cytosol] + H+ [cytosol] | several | 3.6.3.27, 3.A.1.7.-, 7.3.2.1 | BBIDN127_RS01065 and BBIDN127_RS01070 and BBIDN127_RS01055 and BBIDN127_RS01060 | -
rxn05195_c0: ATP phosphohydrolase (ferric-ion-transporting) | H2O [cytosol] + ATP [cytosol] + fe3 [extracellular space] => ADP [cytosol] + Phosphate [cytosol] + H+ [cytosol] + fe3 [cytosol] | several | 3.6.3.30, 7.2.2.e | - | -
rxn13918_c0: Zn2+-exporting ATPase | ADP [cytosol] + Phosphate [cytosol] + Zn2+ [extracellular space] + H+ [cytosol] => H2O [cytosol] + ATP [cytosol] + Zn2+ [cytosol] | several | 3.6.3.5, 7.2.2.j | - | -
rxn08688_c0: Hydrogen sulfide oxidation | Sulfate + H+ => 2 O2 + H2S | cytosol | - | - | -
rxn05212_c0: copper uptake | Cu2+ [extracellular space] => Cu2+ [cytosol] | several | - | - | -

Genes: BBIDN127_RS01065, BBIDN127_RS01070, BBIDN127_RS01055, BBIDN127_RS01060